Ip6k3
Organism: Mus musculus (translated from human by orthology)
Identifier: Q8BWD2
Protein name: Inositol hexakisphosphate kinase 3

Regulation collected from pathway and interaction resources:
Ar (Androgen receptor) regulates transcription of Ip6k3 [HTRIdb; PMID 20610535]
Nr3c1 (Glucocorticoid receptor) induces transcription of Ip6k3 [ExTRI, NTNU.Curated; PMID 23161582]